Organism: Saccharomyces cerevisiae S288C

Components:
1. CDC25 (Cell division control protein 25, UniProt P04821)
2. YBR225W (Uncharacterized protein YBR225W, UniProt P38321)
3. MDS3 (Negative regulator of sporulation MDS3, UniProt P53094)

Evidence: machine learning method evidence used in automatic assertion (ECO:0008004)

Complex: Predicted complex CDC25-MDS3-YBR225W
Complex Portal accession: CPX-27336